Protein biosynthesis > organelle machinery > plastidial ribosome > small ribosomal subunit proteome > component psRPS6
Ceratophyllum demersum, MapMan bin assignment (PLAZA 5.0)

Identifier: 17.7.2.2.6
Parent bin: Protein biosynthesis > organelle machinery > plastidial ribosome > small ribosomal subunit proteome

Genes assigned to this bin (3):
- CDE02G0126
- CDE02G4008
- CDE08G0689
